# External stimuli response > salinity > SOS (Salt Overly Sensitive) signalling pathway > regulatory factor (SOS5)

Organism: Setaria italica
Source: MapMan bin assignment (PLAZA 5.0)

Genes assigned to this bin (2):
- Seita.3G217100
- Seita.5G376800

Identifier: 26.6.1.4
Parent bin: External stimuli response > salinity > SOS (Salt Overly Sensitive) signalling pathway
